A KEGG organism pathway
Organism: Zeus faber (John dory) (Eukaryotes > Animals > Fishes > Zeiformes)
Genes are placed on KEGG's reference pathway by orthology. The organism may not use every step.
Only part of this genome's gene assignments is listed here.

Genes:
* psma1 (307231158): 20S proteasome subunit alpha 6 [K02725; EC 3.4.25.1]
* psma2a (307233620): 20S proteasome subunit alpha 2 [K02726; EC 3.4.25.1]
* psma3 (307239020): 20S proteasome subunit alpha 7 [K02727; EC 3.4.25.1]
* LOC307227725 (307227725): 20S proteasome subunit alpha 3 [K02728; EC 3.4.25.1]
* psma4 (307231141): 20S proteasome subunit alpha 3 [K02728; EC 3.4.25.1]
* psma5 (307230041): 20S proteasome subunit alpha 5 [K02729; EC 3.4.25.1]
* psma8 (307237918): 20S proteasome subunit alpha 4 [K02731; EC 3.4.25.1]
* psmb1 (307228572): 20S proteasome subunit beta 6 [K02732; EC 3.4.25.1]
* psmb2 (307228535): 20S proteasome subunit beta 4 [K02734; EC 3.4.25.1]
* psmb3 (307228972): 20S proteasome subunit beta 3 [K02735; EC 3.4.25.1]
* LOC307228935 (307228935): 20S proteasome subunit beta 1 [K02738; EC 3.4.25.1]
* LOC307230391 (307230391): 20S proteasome subunit beta 1 [K02738; EC 3.4.25.1]
* LOC307231344 (307231344): 20S proteasome subunit beta 1 [K02738; EC 3.4.25.1]
* LOC307239777 (307239777): 20S proteasome subunit beta 1 [K02738; EC 3.4.25.1]
* LOC307241066 (307241066): 20S proteasome subunit beta 1 [K02738; EC 3.4.25.1]
* psmb6 (307247581): 20S proteasome subunit beta 1 [K02738; EC 3.4.25.1]
* psmd8 (307235194): 26S proteasome regulatory subunit N12 [K03031]
* psmd3 (307237494): 26S proteasome regulatory subunit N3 [K03033]
* psmd12 (307229800): 26S proteasome regulatory subunit N5 [K03035]
* LOC307236386 (307236386): 26S proteasome regulatory subunit N6 [K03036]
* psmd11b (307246046): 26S proteasome regulatory subunit N6 [K03036]
* psmd6 (307231063): 26S proteasome regulatory subunit N7 [K03037]
* psmc6 (307227484): 26S proteasome regulatory subunit T4 [K03064]
* LOC307241414 (307241414): 26S proteasome regulatory subunit N13 [K06691]
* adrm1 (307241681): 26S proteasome regulatory subunit N13 [K06691]
* sem1 (307228597): 26 proteasome complex subunit DSS1 [K10881]

The pathway described above: Proteasome - Zeus faber (John dory)
KEGG pathway zfa03050
Class: Genetic Information Processing > Folding, sorting and degradation
